7,8-dihydroneopterin triphosphate biosynthesis in Parafrankia colletiae

Class: Cofactor biosynthesis. Proteins placed by automatic annotation (unreviewed entries).

Sub-pathway: 7,8-dihydroneopterin triphosphate from GTP
Step 1 of 1: GTP cyclohydrolase I (EC 3.5.4.16). Genes: folE (CC117_07660, A0A1S1Q6M3)
  GTP + H2O = 7,8-dihydroneopterin 3'-triphosphate + formate + H(+) [RHEA:17473]
